One subsystem of EMBL GEMs Asticcacaulis taihuensis CGMCC 1 3431, a genome-scale metabolic model of Asticcacaulis taihuensis CGMCC 1 3431: 4 reactions and 7 genes.
The model file names no subsystems; reactions are grouped by the subsystem or pathway that their identifiers have in BiGG, VMH, KEGG or MetaCyc, so a group may be only a fragment of its pathway.

reaction | equation | compartment | EC | gene rule | PMID
Glutamine synthetase | ATP + L-Glutamate + Ammonium => ADP + L-Glutamine + H+ + Phosphate | cytosol | 6.3.1.2 | WP_090642997.1 or WP_090648988.1 | -
Glutaminase | L-Glutamine + H2O => L-Glutamate + Ammonium | cytosol | 6.3.5.5 | WP_090648035.1 or WP_090649124.1 | -
Glutamate dehydrogenase  NAD | L-Glutamate + H2O + NAD+ => 2-Oxoglutarate + H+ + NADH + Ammonium | cytosol | 1.4.1.4 | WP_090649862.1 | -
Glutamate synthase (NADPH) | 2-Oxoglutarate + L-Glutamine + H+ + NADPH => 2 L-Glutamate + NADP+ | cytosol | 1.4.1.13 | WP_090647088.1 and WP_090647091.1 | -

Genes: WP_090642997.1, WP_090648988.1, WP_090649862.1, WP_090648035.1, WP_090649124.1, WP_090647088.1, WP_090647091.1

Subsystem: Glutamate metabolism